Oxidative Phosphorylation in Spiroplasma litorale TN 1
Subsystem of EMBL GEMs Spiroplasma litorale TN 1, a genome-scale metabolic model of Spiroplasma litorale TN 1. It holds 3 reactions and 5 genes.
The model file names no subsystems; reactions are grouped by the subsystem or pathway that their identifiers have in BiGG, VMH, KEGG or MetaCyc, so a group may be only a fragment of its pathway.

1. Calcium transport via ABC system, EC 3.6.3.8
   ATP [cytosol] + H2O [cytosol] + Calcium [extracellular space] => ADP [cytosol] + Calcium [cytosol] + H+ [cytosol] + Phosphate [cytosol]
   Genes: WP_075058164.1 or WP_075058394.1

2. Cytochrome oxidase bo3 (ubiquinol-8: 4 protons) (periplasm)
   4 H+ [cytosol] + 0.5 O2 [cytosol] + Ubiquinol-8 [cytosol] => H2O [cytosol] + Ubiquinone-8 [cytosol] + 4 H+ [periplasm]

3. Thioredoxin reductase (NADPH), EC 1.8.1.9
   H+ + NADPH + Oxidized thioredoxin => NADP+ + Reduced thioredoxin  (cytosol)
   Genes: WP_075057830.1 or WP_075057882.1 or WP_075058631.1

Genes: WP_075058164.1, WP_075058394.1, WP_075057830.1, WP_075057882.1, WP_075058631.1